Lipid IV(A) biosynthesis in Oikopleura dioica

Class: Glycolipid biosynthesis. Proteins placed by automatic annotation (unreviewed entries).

Other members. Genes: GSOID_T00016350001 (E4Y2F4)
